Inositol phosphate metabolism in Parenemella sanctibonifatiensis
Subsystem of 2016505.3 (emmamglass/ProbioticsAndWomensHealth), a genome-scale metabolic model of Parenemella sanctibonifatiensis. It holds 7 reactions and 23 genes.
The model file names no subsystems; reactions are grouped by the subsystem or pathway that their identifiers have in BiGG, VMH, KEGG or MetaCyc, so a group may be only a fragment of its pathway.
The model names genes by KEGG entries, such as pfla:Pflav_072520. These are probably homologs, not this organism's own genes.

1. D-Chiro-Inositol:Nad+ Oxidoreductase (rxn16798_c), EC 1.1.1.18, 1.1.1.369
   (+)-chiro-inositol + NAD ⇌ (2R,3R,4S,5S,6R)-2,3,4,5,6-pentahydroxycyclohexanone + NADH + H+  (cytosol)
   Genes: pfla:Pflav_072520 or arf:AR1Y2_2785 or pow:IJ21_27580 or bsau:DWV08_14590 or bfa:Bfae_00380 or snz:DC008_30065 or cma:Cmaq_0681 or muh:HYN43_022425 or sbh:SBI_09209 or btz:BTL_2310 or cceu:CBR64_08450

2. 2,4,6/3,5-pentahydroxycyclohexanone 2-isomerase (rxn16799_c), EC 5.3.99.-, 5.3.99.11
   (2R,3R,4S,5S,6R)-2,3,4,5,6-pentahydroxycyclohexanone ⇌ 2-Inosose  (cytosol)
   Genes: gim:F1728_22280

3. scyllo-inositol:NADP+ oxidoreductase (rxn16801_c), EC 1.1.1.-, 1.1.1.371
   scyllo-Inositol + NADP ⇌ NADPH + H+ + 2-Inosose  (cytosol)
   Genes: mass:CR152_07745 or kol:Kole_0677 or pow:IJ21_32490 or sphi:TS85_07995 or vbc:C5Q97_03805

4. 2,4,6/3,5-Pentahydroxycyclohexanone hydro-lyase (rxn02007_c), EC 4.2.1.44
   2-Inosose → DKDI + H2O  (cytosol)
   Genes: lne:FZC33_12665 or plz:S4054249_14070 or aro:B0909_14980

5. Scyllo-Inositol:Nad+ Oxidoreductase (rxn16800_c), EC 1.1.1.-, 1.1.1.370
   scyllo-Inositol + NAD ⇌ NADH + H+ + 2-Inosose  (cytosol)
   Genes: psac:PSM36_1243 or erz:ER308_10415

6. 1D-myo-Inositol 1-phosphate phosphohydrolase (rxn30897_c), EC 3.1.3.25
   Inositol 1-phosphate + H2O → Phosphate + L-Inositol  (cytosol)
   Genes: rle:RL2621

7. 1D-myo-Inositol 4-phosphate phosphohydrolase (rxn28169_c), EC 3.1.3.25
   Inositol 4-phosphate + H2O → Phosphate + L-Inositol  (cytosol)
   Genes: rle:RL2621